Complex: Predicted complex ETP1-HEL1-IRC19-MOH1 and others
Organism: Saccharomyces cerevisiae S288C
Complex Portal accession: CPX-27640

Components:
- HEL1 (E3 ubiquitin-protein ligase HEL1, UniProt P36113)
- MOH1 (Pro-Apoptotic protein MOH1, UniProt P38191)
- ETP1 (RING finger protein ETP1, UniProt P38748)
- IRC19 (Increased recombination centers protein 19, UniProt Q07843)
- NHA1 (Na(+)/H(+) antiporter, UniProt Q99271)

Evidence: machine learning method evidence used in automatic assertion (ECO:0008004)